Secondary metabolism > terpenoids > carotenoid biosynthesis > xanthophylls > violaxanthin de-epoxidase (VDE)
Cenchrus purpureus, MapMan bin assignment (PLAZA 5.0)

Identifier: 9.1.6.2.2
Parent bin: Secondary metabolism > terpenoids > carotenoid biosynthesis > xanthophylls

Genes assigned to this bin (1):
- GWHGAORA023323
